Organism: Aureococcus anophagefferens. Proteins placed by automatic annotation (unreviewed entries).

Sub-pathway: (S)-allantoin from urate
Step 3 of 3: 2-oxo-4-hydroxy-4-carboxy-5-ureidoimidazoline decarboxylase (EC 4.1.1.97); hydroxyisourate hydrolase (EC 3.5.2.17). Genes: AURANDRAFT_27303 (F0YBD1)
  5-hydroxy-2-oxo-4-ureido-2,5-dihydro-1H-imidazole-5-carboxylate + H(+) = (S)-allantoin + CO2 [RHEA:26301]
  5-hydroxyisourate + H2O = 5-hydroxy-2-oxo-4-ureido-2,5-dihydro-1H-imidazole-5-carboxylate + H(+) [RHEA:23736]

Pathway: urate degradation (purine metabolism) in Aureococcus anophagefferens.
